Alpha-ribazole biosynthesis in Pontivivens insulae

Class: Nucleoside biosynthesis. Proteins placed by automatic annotation (unreviewed entries).

Sub-pathway: alpha-ribazole from 5,6-dimethylbenzimidazole
Step 1 of 2: nicotinate-nucleotide--dimethylbenzimidazole phosphoribosyltransferase (EC 2.4.2.21). Genes: cobU (POI8812_02040, A0A2R8ABW6)
  5,6-dimethylbenzimidazole + nicotinate beta-D-ribonucleotide = alpha-ribazole 5'-phosphate + nicotinate + H(+) [RHEA:11196]
